AGORA2 Coprococcus eutactus ERR1022477: Vitamin B12 metabolism
Organism: Coprococcus eutactus ERR1022477
11 reactions and 2 genes.

1. Cobinamide adenyltransferase (CBIAT), EC 2.5.1.17
   ATP + Cobinamide + proton <-> Adenosyl cobinamide + triphosphate(5-)  (cytosol)

2. Adenosyl cobinamide kinase (GTP) (ADOCBIK2), EC 2.7.1.156
   Adenosyl cobinamide + GTP -> Adenosyl cobinamide phosphate + GDP + proton  (cytosol)

3. Adenosyl cobinamide phosphate guanyltransferase (ACBIPGT), EC 2.7.1.156
   Adenosyl cobinamide phosphate + GTP + proton -> Adenosine-GDP-cobinamide + Diphosphate  (cytosol)

4. Adenosylcobalamin 5-phosphate synthase (ADOCBLS), EC 3.1.3.73
   Adenosine-GDP-cobinamide + N1-(alpha-D-ribosyl)-5,6-dimethylbenzimidazole -> Adenosylcobalamin + GMP + proton  (cytosol)

5. Oxygen Independent coproporphyrinogen-III oxidase (CPPPGO2), EC 1.3.99.22
   2 S-Adenosyl-L-methionine + Coproporphyrinogen III -> 2 Carbon dioxide + 2 5-Deoxyadenosine + 2 L-methionine + Protoporphyrinogen IX  (cytosol)

6. alpha-ribazole 5-phosphate phosphatase (RZ5PP), EC 3.1.3.-
   N1-(5-Phospho-alpha-D-ribosyl)-5,6-dimethylbenzimidazole + Water -> hydrogenphosphate + N1-(alpha-D-ribosyl)-5,6-dimethylbenzimidazole  (cytosol)

7. threonine-phosphate decarboxylase (THRPD), EC 4.1.1.81
   proton + L-Threonine O-3-phosphate -> D-1-Aminopropan-2-ol O-phosphate + Carbon dioxide  (cytosol)
   Genes: ERR1022477.contigs.RAST.CDS.1363

8. S adenosyl L methionine uroporphyrinogen III C methyltransferase (UPP3MT3)
   S-Adenosyl-L-methionine + Uroporphyrinogen III <-> S-Adenosyl-L-homocysteine + proton + Precorrin 1  (cytosol)
   Genes: ERR1022477.contigs.RAST.CDS.482

9. S adenosyl L methionine precorrin 1 C methyltransferase (P1CM)
   S-Adenosyl-L-methionine + Precorrin 1 <-> S-Adenosyl-L-homocysteine + dihydrosirohydrochlorin  (cytosol)
   Genes: ERR1022477.contigs.RAST.CDS.482

10. sirohydrochlorin dehydrogenase (NAD) (SHCHD2), EC 1.3.1.76, 2.1.1.107
   dihydrosirohydrochlorin + Nicotinamide adenine dinucleotide -> proton + Nicotinamide adenine dinucleotide - reduced + sirohydrochlorin  (cytosol)

11. sirohydrochlorin ferrochelatase (SHCHF), EC 2.1.1.107, 1.3.1.76, 4.99.1.4
   Fe2+ + sirohydrochlorin -> 3 proton + Siroheme  (cytosol)